# Carotenoid biosynthesis - Paenibacillus tundrae
KEGG pathway ptun00906
Organism: Paenibacillus tundrae (Prokaryotes > Bacteria > Bacilli > Paenibacillus)
Genes are placed on KEGG's reference pathway by orthology. The organism may not use every step.
Only part of this genome's gene assignments is listed here.
Class: Metabolism > Metabolism of terpenoids and polyketides

Reactions:
15-cis-Phytoene => all-trans-Phytofluene. 15-cis-Phytoene + Acceptor <=> all-trans-Phytofluene + Reduced acceptor (R09692, EC 1.3.99.28, 1.3.99.29, 1.3.99.31). Catalysed by phytoene desaturase: crtI (V6W81_26560), crtI (V6W81_26565).
all-trans-Phytofluene => all-trans-zeta-Carotene. all-trans-Phytofluene + Acceptor <=> all-trans-zeta-Carotene + Reduced acceptor (R04787, EC 1.3.99.28, 1.3.99.29, 1.3.99.31). Catalysed by phytoene desaturase: crtI.
all-trans-zeta-Carotene => all-trans-Neurosporene. all-trans-zeta-Carotene + Reduced acceptor + Oxygen <=> all-trans-Neurosporene + 2 H2O + Acceptor (R04798, EC 1.3.99.26, 1.3.99.28, 1.3.99.31). Catalysed by phytoene desaturase: crtI.
all-trans-Neurosporene => Lycopene. all-trans-Neurosporene + Reduced acceptor + Oxygen <=> Lycopene + Acceptor + 2 H2O (R04800, EC 1.3.99.26, 1.3.99.31). Catalysed by phytoene desaturase: crtI.
Bisanhydrobacterioruberin => Monoanhydrobacterioruberin. Monoanhydrobacterioruberin <=> Bisanhydrobacterioruberin + H2O (R12712, EC 4.2.1.161). Catalysed by bisanhydrobacterioruberin hydratase: V6W81_26550.
Monoanhydrobacterioruberin => Bacterioruberin. Bacterioruberin <=> Monoanhydrobacterioruberin + H2O (R12711, EC 4.2.1.161). Catalysed by bisanhydrobacterioruberin hydratase: V6W81_26550.
